Aromatic Compound degradation in Xanthomonas sacchari R1
Subsystem of EMBL GEMs Xanthomonas sacchari R1, a genome-scale metabolic model of Xanthomonas sacchari R1. It holds 7 reactions and 3 genes.
The model file names no subsystems; reactions are grouped by the subsystem or pathway that their identifiers have in BiGG, VMH, KEGG or MetaCyc, so a group may be only a fragment of its pathway.

1. Benzoylsuccinyl-CoA thiolase
   CoA + 4 H+ + O-Succinylbenzoyl-CoA ⇌ Succinyl-CoA + Benzoyl-CoA  (cytosol)

2. Succinyl:benzoate CoA transferase
   4 H+ + Succinyl-CoA + Benzoate ⇌ Succinate + Benzoyl-CoA  (cytosol)
   Genes: WP_017909572.1

3. Succinyl:4-hydroxybenzoate CoA transferase
   4-Hydroxybenzoate + Succinyl-CoA ⇌ Succinate + 4 hydroxybenoyl CoA  (cytosol)
   Genes: WP_017909572.1

4. 4-hydroxybenzoylCoA reducatse
   6 H+ + 4 hydroxybenoyl CoA + Ferredoxin (reduced form 4:2) → H2O + Benzoyl-CoA + Ferredoxin (oxidized form 4:2)  (cytosol)

5. Benzyl alcohol dehydrogenase, EC 1.1.1.90
   NAD+ + Benzyl alcohol ⇌ H+ + NADH + Benzaldehyde  (cytosol)
   Genes: WP_043093400.1

6. Benzaldehyde dehydrogenase, EC 1.2.1.29
   H2O + NAD+ + Benzaldehyde → 2 H+ + NADH + Benzoate  (cytosol)
   Genes: WP_043094145.1

7. VNDH 2, EC 1.2.1.64
   H2O + NAD+ + 4-Hydroxybenzaldehyde → 4-Hydroxybenzoate + 2 H+ + NADH  (cytosol)

Genes: WP_043093400.1, WP_043094145.1, WP_017909572.1